# Porphyrin metabolism - Methylovorus glucosotrophus
KEGG pathway mei00860
Organism: Methylovorus glucosotrophus (Prokaryotes > Bacteria > Betaproteobacteria > Methylovorus)
Derived from the reference map by orthology, which does not show that the pathway is active here.
Class: Metabolism > Metabolism of cofactors and vitamins

Heme biosynthesis, plants and bacteria, glutamate => heme (module M00121, complete in this genome):
1) L-Glutamate => L-Glutamyl-tRNA(Glu). tRNA(Glu) + L-Glutamate + ATP <=> L-Glutamyl-tRNA(Glu) + Diphosphate + AMP (R05578, EC 6.1.1.17). Catalysed by glutamyl-tRNA synthetase: Msip34_1693.
2) L-Glutamyl-tRNA(Glu) => (S)-4-Amino-5-oxopentanoate. L-Glutamyl-tRNA(Glu) + NADPH + H+ <=> (S)-4-Amino-5-oxopentanoate + tRNA(Glu) + NADP+ (R04109, EC 1.2.1.70). Catalysed by glutamyl-tRNA reductase: Msip34_2517.
3) (S)-4-Amino-5-oxopentanoate => 5-Aminolevulinate. 5-Aminolevulinate <=> (S)-4-Amino-5-oxopentanoate (R02272, EC 5.4.3.8). Catalysed by glutamate-1-semialdehyde 2,1-aminomutase: Msip34_2802.
4) 5-Aminolevulinate => Porphobilinogen. 2 5-Aminolevulinate <=> Porphobilinogen + 2 H2O (R00036, EC 4.2.1.24). Catalysed by porphobilinogen synthase: Msip34_2509.
5) Porphobilinogen => Hydroxymethylbilane. 4 Porphobilinogen + H2O <=> Hydroxymethylbilane + 4 Ammonia (R00084, EC 2.5.1.61). Catalysed by hydroxymethylbilane synthase: Msip34_0034.
6) Hydroxymethylbilane => Uroporphyrinogen III. Hydroxymethylbilane <=> Uroporphyrinogen III + H2O (R03165, EC 4.2.1.75). Catalysed by uroporphyrinogen-III synthase: Msip34_0033.
7) Uroporphyrinogen III => Coproporphyrinogen III. Uroporphyrinogen III <=> Coproporphyrinogen III + 4 CO2 (R03197, EC 4.1.1.37). Catalysed by uroporphyrinogen decarboxylase: Msip34_2805.
8) Coproporphyrinogen III => Protoporphyrinogen IX. Coproporphyrinogen III + Oxygen <=> Protoporphyrinogen IX + 2 CO2 + 2 H2O (R03220, EC 1.3.3.3). Catalysed by coproporphyrinogen III oxidase: Msip34_0378. Alternatively: Coproporphyrinogen III + 2 S-Adenosyl-L-methionine <=> Protoporphyrinogen IX + 2 CO2 + 2 L-Methionine + 2 5'-Deoxyadenosine (R06895, EC 1.3.98.3). Catalysed by oxygen-independent coproporphyrinogen III oxidase: Msip34_0828.
9) Protoporphyrinogen IX => Protoporphyrin. Protoporphyrinogen IX + 3 Acceptor <=> Protoporphyrin + 3 Reduced acceptor (R12605, EC 1.3.99.-). Catalysed by protoporphyrinogen IX oxidase: Msip34_2264.
10) Protoporphyrin => Heme. Protoporphyrin + Fe2+ <=> Heme + 2 H+ (R00310, EC 4.98.1.1). Catalysed by protoporphyrin/coproporphyrin ferrochelatase: Msip34_1887.

Cobalamin biosynthesis, cobyrinate a,c-diamide => cobalamin (module M00122, complete in this genome):
1) Cob(II)yrinate a,c diamide => Adenosyl cobyrinate a,c diamide. 2 ATP + 2 Cob(II)yrinate a,c diamide + [Reduced NADPH---hemoprotein reductase] <=> 2 Triphosphate + 2 Adenosyl cobyrinate a,c diamide + [Oxidized NADPH---hemoprotein reductase] (R12184, EC 2.5.1.17). Catalysed by cob(I)alamin adenosyltransferase: Msip34_2147; cob(I)alamin adenosyltransferase: Msip34_0152.
2) Adenosyl cobyrinate a,c diamide => Adenosyl cobyrinate hexaamide. Adenosyl cobyrinate a,c diamide + 4 L-Glutamine + 4 ATP + 4 H2O <=> Adenosyl cobyrinate hexaamide + 4 L-Glutamate + 4 Orthophosphate + 4 ADP (R05225, EC 6.3.5.10). Catalysed by adenosylcobyric acid synthase: Msip34_0142.
3) Adenosyl cobyrinate hexaamide => Adenosyl cobinamide. ATP + Adenosyl cobyrinate hexaamide + (R)-1-Aminopropan-2-ol <=> ADP + Orthophosphate + Adenosyl cobinamide (R07302, EC 6.3.1.10). Catalysed by cobalamin biosynthesis protein CobC: Msip34_0140; adenosylcobinamide-phosphate synthase: Msip34_0141, Msip34_2603.
4) Adenosyl cobinamide => Adenosyl cobinamide phosphate. Adenosyl cobinamide + ATP <=> Adenosyl cobinamide phosphate + ADP (R05221, EC 2.7.1.156). Catalysed by adenosylcobinamide kinase / adenosylcobinamide-phosphate guanylyltransferase: Msip34_0144. Alternatively: Adenosyl cobinamide + GTP <=> Adenosyl cobinamide phosphate + GDP (R06558, EC 2.7.1.156). Catalysed by adenosylcobinamide kinase / adenosylcobinamide-phosphate guanylyltransferase: Msip34_0144.
  Alternative to steps 3-4: Adenosyl cobyrinate hexaamide => Adenosyl cobinamide phosphate. Adenosyl cobyrinate hexaamide + D-1-Aminopropan-2-ol O-phosphate + ATP <=> Adenosyl cobinamide phosphate + ADP + Orthophosphate (R06529, EC 6.3.1.10). Catalysed by cobalamin biosynthesis protein CobC: Msip34_0140; adenosylcobinamide-phosphate synthase: Msip34_0141, Msip34_2603.
5) Adenosyl cobinamide phosphate => Adenosine-GDP-cobinamide. Adenosyl cobinamide phosphate + GTP <=> Adenosine-GDP-cobinamide + Diphosphate (R05222, EC 2.7.7.62). Catalysed by adenosylcobinamide kinase / adenosylcobinamide-phosphate guanylyltransferase: Msip34_0144.
6) New starting compound: Dimethylbenzimidazole => N1-(5-Phospho-alpha-D-ribosyl)-5,6-dimethylbenzimidazole. Nicotinate D-ribonucleotide + Dimethylbenzimidazole <=> Nicotinate + N1-(5-Phospho-alpha-D-ribosyl)-5,6-dimethylbenzimidazole + H+ (R04148, EC 2.4.2.21). Catalysed by nicotinate-nucleotide--dimethylbenzimidazole phosphoribosyltransferase: Msip34_0135.
7) N1-(5-Phospho-alpha-D-ribosyl)-5,6-dimethylbenzimidazole => alpha-Ribazole. N1-(5-Phospho-alpha-D-ribosyl)-5,6-dimethylbenzimidazole + H2O <=> alpha-Ribazole + Orthophosphate (R04594, EC 3.1.3.73). Catalysed by alpha-ribazole phosphatase: Msip34_0137.
8) Adenosine-GDP-cobinamide + alpha-Ribazole => Cobamide coenzyme. Cobamide coenzyme + GMP <=> Adenosine-GDP-cobinamide + alpha-Ribazole (R05223, EC 2.7.8.26). Catalysed by adenosylcobinamide-GDP ribazoletransferase: Msip34_0136.

Siroheme biosynthesis, glutamyl-tRNA => siroheme (module M00846, complete in this genome):
1) L-Glutamyl-tRNA(Glu) => (S)-4-Amino-5-oxopentanoate. Reaction R04109 (Msip34_2517), as in step 2 of module M00121.
2) (S)-4-Amino-5-oxopentanoate => 5-Aminolevulinate. Reaction R02272 (Msip34_2802), as in step 3 of module M00121.
3) 5-Aminolevulinate => Porphobilinogen. Reaction R00036 (Msip34_2509), as in step 4 of module M00121.
4) Porphobilinogen => Hydroxymethylbilane. Reaction R00084 (Msip34_0034), as in step 5 of module M00121.
5) Hydroxymethylbilane => Uroporphyrinogen III. Reaction R03165 (Msip34_0033), as in step 6 of module M00121.
6) Uroporphyrinogen III => Precorrin 2. 2 S-Adenosyl-L-methionine + Uroporphyrinogen III <=> 2 S-Adenosyl-L-homocysteine + Precorrin 2 (R03194, EC 2.1.1.107). Catalysed by uroporphyrin-III C-methyltransferase / precorrin-2 dehydrogenase / sirohydrochlorin ferrochelatase: Msip34_2114; uroporphyrin-III C-methyltransferase: Msip34_0349; uroporphyrin-III C-methyltransferase: Msip34_0032.
7) Precorrin 2 => Sirohydrochlorin. Precorrin 2 + NAD+ <=> Sirohydrochlorin + NADH + H+ (R03947, EC 1.3.1.76). Catalysed by uroporphyrin-III C-methyltransferase / precorrin-2 dehydrogenase / sirohydrochlorin ferrochelatase: Msip34_2114.
8) Sirohydrochlorin => Siroheme. Siroheme + 2 H+ <=> Fe2+ + Sirohydrochlorin (R02864, EC 4.99.1.4). Catalysed by uroporphyrin-III C-methyltransferase / precorrin-2 dehydrogenase / sirohydrochlorin ferrochelatase: Msip34_2114.

Further reactions:
  Cobyrinate => Cob(II)yrinate a,c diamide. Cobyrinate + 2 L-Glutamine + 2 ATP + 2 H2O <=> Cob(II)yrinate a,c diamide + 2 L-Glutamate + 2 ADP + 2 Orthophosphate (R05815, EC 6.3.5.11). Catalysed by cobyrinic acid a,c-diamide synthase: Msip34_0151.
  Hydrogenobyrinate => Hydrogenobyrinate a,c diamide. Hydrogenobyrinate + 2 L-Glutamine + 2 ATP + 2 H2O <=> Hydrogenobyrinate a,c diamide + 2 Orthophosphate + 2 L-Glutamate + 2 ADP (R05224, EC 6.3.5.9). Catalysed by cobyrinic acid a,c-diamide synthase: Msip34_0151.
  Hydrogenobyrinate a,c diamide => Cob(II)yrinate a,c diamide. Hydrogenobyrinate a,c diamide + Cobalt ion + ATP + H2O <=> Cob(II)yrinate a,c diamide + Orthophosphate + ADP + H+ (R05227, EC 6.6.1.2). Catalysed by cobaltochelatase CobN: Msip34_0150.
  Coproporphyrin III => Fe-coproporphyrin III. Fe-coproporphyrin III + 2 H+ <=> Coproporphyrin III + Fe2+ (R11329, EC 4.99.1.9). Catalysed by protoporphyrin/coproporphyrin ferrochelatase: Msip34_1887.
  Cob(I)yrinate a,c diamide => Adenosyl cobyrinate a,c diamide. Cob(I)yrinate a,c diamide + ATP <=> Adenosyl cobyrinate a,c diamide + Triphosphate (R05220, EC 2.5.1.17). Catalysed by cob(I)alamin adenosyltransferase: Msip34_2147; cob(I)alamin adenosyltransferase: Msip34_0152.
  Uroporphyrinogen I => Coproporphyrinogen I. Uroporphyrinogen I <=> Coproporphyrinogen I + 4 CO2 (R04972, EC 4.1.1.37). Catalysed by uroporphyrinogen decarboxylase: Msip34_2805.
  Fe2+ => Fe3+. Oxygen + 4 Fe2+ + 4 H+ <=> 4 Fe3+ + 2 H2O (R00078, EC 1.16.3.1). Catalysed by bacterioferritin: Msip34_2134, Msip34_2135, Msip34_1123.
  Heme => Heme O. Heme + H2O + trans,trans-Farnesyl diphosphate <=> Heme O + Diphosphate (R07411, EC 2.5.1.141). Catalysed by heme o synthase: Msip34_1207.
  Heme O => Heme A. Heme O + H2O + 2 Acceptor <=> Heme A + 2 Reduced acceptor (R07412, EC 1.17.99.9). Catalysed by heme a synthase: Msip34_1208.
  Heme => Biliverdin-IX-delta + Fe2+. Heme + 3 Reduced acceptor + 3 Oxygen <=> Biliverdin-IX-delta + CO + Fe2+ + 3 Acceptor + 3 H2O (R11816, EC 1.14.99.58). Catalysed by heme oxygenase (biliverdin-IX-beta and delta-forming): Msip34_0989.
  Heme => Biliverdin-IX-beta + Fe2+. Heme + 3 Reduced acceptor + 3 Oxygen <=> Biliverdin-IX-beta + CO + Fe2+ + 3 Acceptor + 3 H2O (R11817, EC 1.14.99.58). Catalysed by heme oxygenase (biliverdin-IX-beta and delta-forming): Msip34_0989.
  Cob(I)alamin => Cobamide coenzyme. ATP + Cob(I)alamin <=> Triphosphate + Cobamide coenzyme (R01492, EC 2.5.1.17). Catalysed by cob(I)alamin adenosyltransferase: Msip34_2147; cob(I)alamin adenosyltransferase: Msip34_0152.
  Cobinamide => Adenosyl cobinamide. ATP + Cobinamide <=> Triphosphate + Adenosyl cobinamide (R07268, EC 2.5.1.17). Catalysed by cob(I)alamin adenosyltransferase: Msip34_2147; cob(I)alamin adenosyltransferase: Msip34_0152.

Modules complete in this genome:
  Heme biosynthesis, plants and bacteria, glutamate => heme (M00121)
  Cobalamin biosynthesis, cobyrinate a,c-diamide => cobalamin (M00122)
  Siroheme biosynthesis, glutamyl-tRNA => siroheme (M00846)
